Triacylglycerol biosynthesis in Cognatiluteimonas weifangensis

Class: Glycerolipid metabolism. Proteins placed by automatic annotation (unreviewed entries).

Member: diacylglycerol O-acyltransferase (EC 2.3.1.20). Genes: D0Y53_05975 (A0A372DPG3)
  an acyl-CoA + a 1,2-diacyl-sn-glycerol = a triacyl-sn-glycerol + CoA [RHEA:10868]
